L-proline degradation into L-glutamate in Tetranychus urticae

Class: Amino-acid degradation. Proteins placed by automatic annotation (unreviewed entries).

Sub-pathway: L-glutamate from L-proline
Step 2 of 2: L-glutamate gamma-semialdehyde dehydrogenase (EC 1.2.1.88). Genes: 107361789 (T1K9U5)
  L-glutamate 5-semialdehyde + NAD(+) + H2O = L-glutamate + NADH + 2 H(+) [RHEA:30235]
